L-isoleucine biosynthesis in Arenimonas malthae CC-JY-1

Class: Amino-acid biosynthesis. Proteins placed by automatic annotation (unreviewed entries).

Sub-pathway: L-isoleucine from 2-oxobutanoate
Step 4 of 4: branched-chain-amino-acid transaminase (EC 2.6.1.42). Genes: ilvE (N790_08660, A0A091B4D6)
  L-leucine + 2-oxoglutarate = 4-methyl-2-oxopentanoate + L-glutamate [RHEA:18321]
  L-valine + 2-oxoglutarate = 3-methyl-2-oxobutanoate + L-glutamate [RHEA:24813]
  L-isoleucine + 2-oxoglutarate = (S)-3-methyl-2-oxopentanoate + L-glutamate [RHEA:24801]
